AGORA2 Clostridium ihumii AP5: ROS detoxification
Organism: Clostridium ihumii AP5
3 reactions and 9 genes.

1. Superoxide Dismutase, EC 1.15.1.1
   2 H+ + 2 superoxide => Hydrogen peroxide + O2  (cytosol)
   Genes: BN346_RS06620 or BN346_RS06615

2. hydrogen peroxide reductase (thioredoxin), EC 1.11.1.7
   Hydrogen peroxide + Reduced thioredoxin => 2 H2O + Oxidized thioredoxin  (cytosol)
   Genes: BN346_RS07660 or BN346_RS06745 or BN346_RS15985 or BN346_RS02960 or BN346_RS13190

3. Hydrogen-Peroxide:Hydrogen-Peroxide Oxidoreductase Ec:1.11.1.6
   2 Hydrogen peroxide => 2 H2O + O2  (cytosol)
   Genes: BN346_RS14425 or BN346_RS17760

Genes: BN346_RS06620, BN346_RS06615, BN346_RS07660, BN346_RS06745, BN346_RS15985, BN346_RS02960, BN346_RS13190, BN346_RS14425, BN346_RS17760